# Ribosome - Sebaldella termitidis
KEGG pathway str03010
Organism: Sebaldella termitidis (Prokaryotes > Bacteria > Fusobacteriota > Sebaldella)
Projected from a reference pathway through KEGG orthologs, so not all of it need apply to this organism.
Class: Genetic Information Processing > Translation

## Genes
Sterm_R0001: 16S ribosomal RNA [K01977]
Sterm_R0026: 16S ribosomal RNA [K01977]
Sterm_R0029: 16S ribosomal RNA [K01977]
Sterm_R0056: 16S ribosomal RNA [K01977]
Sterm_R0004: 23S ribosomal RNA [K01980]
Sterm_R0023: 23S ribosomal RNA [K01980]
Sterm_R0028: 23S ribosomal RNA [K01980]
Sterm_R0055: 23S ribosomal RNA [K01980]
Sterm_R0005: 5S ribosomal RNA [K01985]
Sterm_R0009: 5S ribosomal RNA [K01985]
Sterm_R0022: 5S ribosomal RNA [K01985]
Sterm_R0027: 5S ribosomal RNA [K01985]
Sterm_R0054: 5S ribosomal RNA [K01985]
Sterm_4092: RNA binding S1 domain protein [K02945]
Sterm_0080: ribosomal protein S2 [K02967]
Sterm_3989: ribosomal protein S3 [K02982]
Sterm_3968: ribosomal protein S4 [K02986]
Sterm_3978: ribosomal protein S5 [K02988]
Sterm_0165: ribosomal protein S6 [K02990]
Sterm_3999: ribosomal protein S7 [K02992]
Sterm_3981: ribosomal protein S8 [K02994]
Sterm_2726: ribosomal protein S9 [K02996]
Sterm_3996: ribosomal protein S10 [K02946]
Sterm_3969: ribosomal protein S11 [K02948]
Sterm_4000: ribosomal protein S12 [K02950]
Sterm_3970: ribosomal protein S13 [K02952]
Sterm_3982: ribosomal protein S14 [K02954]
Sterm_1920: ribosomal protein S15 [K02956]
Sterm_1863: ribosomal protein S16 [K02959]
Sterm_3986: ribosomal protein S17 [K02961]
Sterm_0167: ribosomal protein S18 [K02963]
Sterm_3991: ribosomal protein S19 [K02965]
Sterm_1932: ribosomal protein S20 [K02968]
Sterm_2952: ribosomal protein L1 [K02863]
Sterm_3992: ribosomal protein L2 [K02886]
Sterm_3995: ribosomal protein L3 [K02906]
Sterm_3994: ribosomal protein L4/L1e [K02926]
Sterm_3983: ribosomal protein L5 [K02931]
Sterm_3980: ribosomal protein L6 [K02933]
Sterm_2006: ribosomal protein L9 [K02939]
Sterm_2951: ribosomal protein L10 [K02864]
Sterm_2953: ribosomal protein L11 [K02867]
Sterm_2295: hypothetical protein [K02935]
Sterm_2950: ribosomal protein L7/L12 [K02935]
Sterm_2727: ribosomal protein L13 [K02871]
Sterm_3985: ribosomal protein L14 [K02874]
Sterm_3976: ribosomal protein L15 [K02876]
Sterm_3988: ribosomal protein L16 [K02878]
Sterm_3966: ribosomal protein L17 [K02879]
Sterm_3979: ribosomal protein L18 [K02881]
Sterm_0302: ribosomal protein L19 [K02884]
Sterm_1163: ribosomal protein L20 [K02887]
Sterm_2653: ribosomal protein L21 [K02888]
Sterm_3990: ribosomal protein L22 [K02890]
Sterm_3993: Ribosomal protein L25/L23 [K02892]
Sterm_3984: ribosomal protein L24 [K02895]
Sterm_2651: ribosomal protein L27 [K02899]
Sterm_3659: ribosomal protein L28 [K02902]
Sterm_3987: ribosomal protein L29 [K02904]
Sterm_3977: ribosomal protein L30 [K02907]
Sterm_0614: ribosomal protein L31 [K02909]
Sterm_2467: ribosomal protein L32 [K02911]
Sterm_2956: ribosomal protein L33 [K02913]
Sterm_4138: ribosomal protein L34 [K02914]
Sterm_1162: ribosomal protein L35 [K02916]
Sterm_3971: ribosomal protein L36 [K02919]
